Organism: Halomonas campaniensis. Proteins placed by automatic annotation (unreviewed entries).

Sub-pathway: phosphatidylglycerol from CDP-diacylglycerol
Step 2 of 2: phosphatidylglycerophosphatase (EC 3.1.3.27). Genes: JI62_16545 (A0A246RYF2), JI62_08590 (A0A246S133), BDK63_002150 (A0A7W5PB59), BDK63_003299 (A0A7W5PC50)
  a 1,2-diacyl-sn-glycero-3-phospho-(1'-sn-glycero-3'-phosphate) + H2O = a 1,2-diacyl-sn-glycero-3-phospho-(1'-sn-glycerol) + phosphate [RHEA:33751]

Pathway: phosphatidylglycerol biosynthesis (phospholipid metabolism) in Halomonas campaniensis.
